Lipid metabolism > glycerolipid biosynthesis > phosphatidylcholine > choline homeostasis > choline kinase
Utricularia gibba, MapMan bin assignment (PLAZA 5.0)

Identifier: 5.2.5.5.2
Parent bin: Lipid metabolism > glycerolipid biosynthesis > phosphatidylcholine > choline homeostasis

Genes assigned to this bin (2):
- unitig_748.g7350
- unitig_82.g27139
